One subsystem of Gut microbiome atlas model msp_2010, a genome-scale metabolic model of unclassified Anaeroplasmataceae (metagenomic species pangenome msp_2010): 8 reactions.
The model file names no subsystems; reactions are grouped by the subsystem or pathway that their identifiers have in BiGG, VMH, KEGG or MetaCyc, so a group may be only a fragment of its pathway.

- NADH + H+ + D-Glyceraldehyde → NAD + Glycerol in the cytosol. Glycerol:NAD+ oxidoreductase (EC 1.1.1.1, 1.1.1.2, 1.1.1.21, 1.1.1.72), no gene assigned.
- ATP + Glycerol → ADP + Glycerol-3-phosphate in the cytosol. ATP:glycerol 3-phosphotransferase (EC 2.7.1.30), no gene assigned.
- Glycerol-3-phosphate + Acyl-CoA → CoA + 1-Acyl-sn-glycerol 3-phosphate in the cytosol. acyl-CoA:sn-glycerol-3-phosphate 1-O-acyltransferase (EC 2.3.1.15), no gene assigned.
- 1-Acyl-sn-glycerol 3-phosphate + Acyl-CoA → CoA + 1,2-diacyl-sn-glycerol 3-phosphate in the cytosol. 1-acylglycerol-3-phosphate O-acyltransferase (EC 2.3.1.51), no gene assigned.
- NADPH + H+ + Glycerone → NADP + Glycerol in the cytosol. Glycerol:NADP+ 2-oxidoreductase (EC 1.1.1.156), no gene assigned.
- NADPH + H+ + D-Glyceraldehyde → NADP + Glycerol in the cytosol. Glycerol:NADP+ oxidoreductase (EC 1.1.1.1, 1.1.1.2, 1.1.1.21, 1.1.1.72), no gene assigned.
- H2O + Glyceride → Carboxylic acid + H+ + Glycerol in the cytosol. Glycerol-ester acylhydrolase (EC 3.1.1.23, 3.1.1.79), no gene assigned.
- H2O + NAD + D-Glyceraldehyde → NADH + 2 H+ + Glycerate in the cytosol. D-Glyceraldehyde:NAD+ oxidoreductase (EC 1.2.1.3), no gene assigned.

Subsystem: Glycerolipid metabolism